Pathway: Biosynthesis of unsaturated fatty acids - Thiothrix subterranea
KEGG pathway tsb01040
Organism: Thiothrix subterranea (Prokaryotes > Bacteria > other Gammaproteobacteria > Thiothrix)
Derived from the reference map by orthology, which does not show that the pathway is active here.
Class: Metabolism > Lipid metabolism

[Reactions]
* Palmitoyl-CoA => Hexadecanoic acid. Palmitoyl-CoA + H2O <=> CoA + Hexadecanoic acid (R01274, EC 3.1.2.2, 3.1.2.-). Catalysed by acyl-CoA thioesterase I: HMY34_02750; acyl-CoA thioesterase: yciA (HMY34_12450).
* Stearoyl-CoA => Oleoyl-CoA. Stearoyl-CoA + 2 Ferrocytochrome b5 + Oxygen + 2 H+ <=> Oleoyl-CoA + 2 Ferricytochrome b5 + 2 H2O (R02222, EC 1.14.19.1). Catalysed by stearoyl-CoA desaturase (Delta-9 desaturase): HMY34_18155.
* Palmitoyl-CoA => Palmitoleoyl-CoA. Palmitoyl-CoA + 2 Ferrocytochrome b5 + Oxygen + 2 H+ <=> Palmitoleoyl-CoA + 2 Ferricytochrome b5 + 2 H2O (R12173, EC 1.14.19.1). Catalysed by stearoyl-CoA desaturase (Delta-9 desaturase): HMY34_18155.
